# Tiam1
Organism: Rattus norvegicus (translated from human by orthology)
Identifier: A0A8I6AC12

Regulation collected from pathway and interaction resources:
A0A8I5Y5L2 activates Tiam1 [Adhesome, BioGRID, HINT, HPRD, Lit-BM-17; PMID 10212259, 10592173, 11130063, 11595749, 7753201, 8910315, 32203420]
Pard3 (Partitioning defective 3 homolog) inhibits Tiam1 [HINT, HPRD, KEGG, SPIKE, TCRcuration, Wang; PMID 17053785, 23263278, 15723052, 17353362, 23109003, 24152735]
Hras (GTPase HRas) activates Tiam1 [ACSN, Adhesome, HPRD, InnateDB, KEGG, SPIKE, Wang; PMID 12134164, 7673236, 9069260, 16203995, 18568040]
Prkca activates Tiam1 [Adhesome, CA1, Cui2007, HPRD, PhosphoPoint, Wang; PMID 10212259, 10734127, 9407095]
Ntrk2 acts on Tiam1 [Sparser, iPTMnet, phosphoELM; PMID 16801538, 23064382]
Prkcg (Protein kinase C gamma type) acts on Tiam1 [HPRD, PhosphoPoint, SPIKE; PMID 10212259, 16713569]
Smo activates Tiam1 [SIGNOR; PMID 20654717, 23074268]
Src (Proto-oncogene tyrosine-protein kinase Src) activates (majority of sources) or inhibits Tiam1 [Adhesome, HPRD, NCI-PID, PhosphoPoint, REACH, RLIMS-P, SIGNOR, Sparser, Wang; PMID 12810717, 19285946]
A0A8I5ZQ88 acts on Tiam1 [HPRD, PhosphoPoint, Wang; PMID 14988728]
A0A8I6GCP2 inhibits Tiam1 [PhosphoSite, SIGNOR; PMID 25124033]
Akt1 (RAC-alpha serine/threonine-protein kinase) acts on Tiam1 [PhosphoSite, iPTMnet; PMID 25746002]
Camk2a activates Tiam1 [CA1, Cui2007, Wang; PMID 10212259]
Camk2g acts on Tiam1 [HPRD, PhosphoPoint; PMID 10212259]
Cd44 activates Tiam1 [HPRD, KEGG; PMID 10636882]
Cdk1 (Cyclin-dependent kinase 1) acts on Tiam1 [PhosphoSite, REACH, Sparser; PMID 26078008]
Ephb2 acts on Tiam1 [REACH, Sparser, Wang; PMID 20543890]
Mapk8ip1 activates Tiam1 [CA1, Cui2007, HPRD, Wang; PMID 12024021]
Ppp1r9b (Neurabin-2) activates Tiam1 [HPRD, SIGNOR; PMID 12531897]
Prkcd activates Tiam1 [HPRD, PhosphoPoint, Wang; PMID 10212259]
Prkce activates Tiam1 [HPRD, PhosphoPoint, Wang; PMID 10212259]
Signalling regulators without a cited paper, each activates Tiam1: A6I2C5, A6I5C4, Cdc42, Ntf3, Ntrk3, Prkcq, Prkcz, Prkd1 [Wang]; Nras [KEGG, Wang]; Rap1a, Rap1b, Rassf1, Rras2, Terf2ip [KEGG]
Signalling regulators without a cited paper, each inhibits Tiam1: Asip, F2rl2 [KEGG]
A6HQV2 induces transcription of Tiam1 [TFactS; PMID 19095649]
Etv1 induces transcription of Tiam1 [ExTRI, NTNU.Curated; PMID 22586091]
Foxp3 regulates transcription of Tiam1 [HTRIdb; PMID 20554955]
Binding partners, no direction known: A6IZC7 [DIP, HINT, LMPID; PMID 23395182, 27998539, 20361982]; Ank1 [HPRD, KEGG; PMID 10893266]; Arpc2 [Adhesome, Wang; PMID 16599904]; Efnb1 [HPRD, Wang; PMID 14988728]; Nme1 [HPRD, Wang; PMID 11274357]; Sdc1 [DIP, HINT, IntAct, LMPID; PMID 23395182, 20361982]; Tiam1 [HINT, HPRD; PMID 20361982, 23395182, 23832200, 27998539, 12376551, 14988728]; Ywhag [DOMINO, HINT, HPRD, IntAct, SPIKE; PMID 15324660, 17353931, 33961781, 35271311, 17145710]